Ethylene mediated signaling

Organism: Olea europaea var. sylvestris
Source: Plant Reactome R-OES-5225756; GO: ethylene-activated signaling pathway (GO:0009873)

Inferred computationally, by protein orthology, from the curated rice pathway; names of forms and residue numbers follow that pathway's proteins.

Part of: Ethylene biosynthesis and signaling

Steps:

Step 1. Transcription of OsETR2
Outputs: Homologues of OsETR2
Takes place in: nucleoplasm
Activated by: Homologues of OsERF1
Where:
  Homologues of OsETR2 = any of OE9A052171, OE9A085478, OE9A021768, OE9A008556
  Homologues of OsERF1 = any of OE9A062084, OE9A102910, OE9A108452, OE9A035702, OE9A098399, OE9A075663

Participating genes (10): OE9A008556, OE9A021768, OE9A035702, OE9A052171, OE9A062084, OE9A075663, OE9A085478, OE9A098399, OE9A102910, OE9A108452